Organism: Malus domestica

Inferred computationally, by protein orthology, from the curated rice pathway; names of forms and residue numbers follow that pathway's proteins.

Steps:

Step 1: 2'-hydroxypseudobaptigenin+NADPH->(-)-sophorol+NADP+
Equation: 2'-hydroxypseudobaptigenin + NADPH -> (-)-sophorol + NADP+
Location: cytosol
Catalyst: Homologues of isoflavone reductase homolog IRL (LOC_OS01G01650.1), 2'-hydroxyisoflavone reductase activity (EC 1.3.1.45)
Where:
  Homologues of isoflavone reductase homolog IRL (LOC_OS01G01650.1) = any of LOC103440390, LOC103440394, MD08G0024300, MD08G0024400, MD10G0061200, PhR3, LOC103440471

Members (7): LOC103440390, LOC103440394, LOC103440471, MD08G0024300, MD08G0024400, MD10G0061200, PhR3

These steps make up the pathway: Maackiain biosynthesis
Plant Reactome R-MDO-1119395

Parent pathway: Secondary metabolism